Organism: Fragaria vesca
Source: MapMan bin assignment (PLAZA 5.0)

Genes assigned to this bin (2):
- FvH4_6g21361
- FvH4_3g15350

MapMan bin: Protein homeostasis > ubiquitin-proteasome system > ubiquitin-fold protein conjugation > RUB/NEDD8 conjugation (neddylation) > ubiquitin-fold protein (RUB)
Identifier: 19.2.2.3.1
Parent bin: Protein homeostasis > ubiquitin-proteasome system > ubiquitin-fold protein conjugation > RUB/NEDD8 conjugation (neddylation)
